Asparagine biosynthesis in Halotia branconii CENA392

Genome GCF_029953635.1 (Cyanobacteriota); 1 of 2 orthologous groups present.

- AsnB, Asparagine synthetase B (glutamine-hydrolyzing) (COG0367; EC 6.3.5.4): QI031_RS09080 (WP_281484856.1, 666 aa)
  L-aspartate + L-glutamine + ATP + H2O = L-asparagine + L-glutamate + AMP + diphosphate + H(+)
Not found in this genome: AsnA (COG2502)
